Valine, leucine and isoleucine biosynthesis - Phascolarctos cinereus (koala)
KEGG pathway pcw00290
Organism: Phascolarctos cinereus (koala) (Eukaryotes > Animals > Mammals > other Metatheria)
Projected from a reference pathway through KEGG orthologs, so not all of it need apply to this organism.
Class: Metabolism > Amino acid metabolism

Reactions:
* 3-Methyl-2-oxobutanoic acid => L-Valine. L-Valine + 2-Oxoglutarate <=> 3-Methyl-2-oxobutanoic acid + L-Glutamate (R01214, EC 2.6.1.42). Catalysed by branched-chain amino acid aminotransferase: BCAT1 (110193333), BCAT2 (110219696).
* (S)-3-Methyl-2-oxopentanoic acid => L-Isoleucine. L-Isoleucine + 2-Oxoglutarate <=> (S)-3-Methyl-2-oxopentanoic acid + L-Glutamate (R02199, EC 2.6.1.42). Catalysed by branched-chain amino acid aminotransferase: BCAT1, BCAT2.
* L-Threonine => 2-Oxobutanoate. L-Threonine <=> 2-Oxobutanoate + Ammonia (R00996, EC 4.3.1.19). Catalysed by threonine dehydratase: LOC110221504 (110221504); L-serine/L-threonine ammonia-lyase: SDS (110202080), SDSL (110202081).
* L-Leucine <=> 4-Methyl-2-oxopentanoate. L-Leucine + 2-Oxoglutarate <=> 4-Methyl-2-oxopentanoate + L-Glutamate (R01090, EC 2.6.1.42). Catalysed by branched-chain amino acid aminotransferase: BCAT1, BCAT2.

Compounds on the reference map, across all species:
Pyruvate; Acetyl-CoA; 2-Oxobutanoate; L-Leucine; 3-Methyl-2-oxobutanoic acid; L-Valine; L-Threonine; 4-Methyl-2-oxopentanoate; L-Isoleucine; (S)-3-Methyl-2-oxopentanoic acid; 2-Methylmaleate; alpha-Isopropylmalate; (R)-2-Methylmalate; 2-Isopropylmaleate; 3-Hydroxy-3-methyl-2-oxobutanoic acid; (2S)-2-Isopropyl-3-oxosuccinate; (R)-2,3-Dihydroxy-3-methylbutanoate; (2R,3S)-3-Isopropylmalate; (S)-2-Aceto-2-hydroxybutanoate; (R)-2,3-Dihydroxy-3-methylpentanoate; (S)-2-Acetolactate; D-erythro-3-Methylmalate; (R)-3-Hydroxy-3-methyl-2-oxopentanoate

Related pathways:
* Glycine, serine and threonine metabolism; Valine, leucine and isoleucine degradation; Pyruvate metabolism
